# Histidine metabolism - Escherichia marmotae
KEGG pathway ema00340
Organism: Escherichia marmotae (Prokaryotes > Bacteria > Enterobacteria > Escherichia)
Derived from the reference map by orthology, which does not show that the pathway is active here.
Class: Metabolism > Amino acid metabolism

[Histidine biosynthesis, PRPP => histidine (module M00026, complete in this genome)]
(1) 5-Phospho-alpha-D-ribose 1-diphosphate <=> 1-(5-Phospho-D-ribosyl)-ATP. 1-(5-Phospho-D-ribosyl)-ATP + Diphosphate <=> ATP + 5-Phospho-alpha-D-ribose 1-diphosphate (R01071, EC 2.4.2.17). Catalysed by ATP phosphoribosyltransferase: C1192_01800.
(2) 1-(5-Phospho-D-ribosyl)-ATP => Phosphoribosyl-AMP. 1-(5-Phospho-D-ribosyl)-ATP + H2O <=> Phosphoribosyl-AMP + Diphosphate (R04035, EC 3.6.1.31). Catalysed by phosphoribosyl-AMP cyclohydrolase / phosphoribosyl-ATP pyrophosphohydrolase: C1192_01765.
(3) Phosphoribosyl-AMP => 5-(5-Phospho-D-ribosylaminoformimino)-1-(5-phosphoribosyl)-imidazole-4-carboxamide. Phosphoribosyl-AMP + H2O <=> 5-(5-Phospho-D-ribosylaminoformimino)-1-(5-phosphoribosyl)-imidazole-4-carboxamide (R04037, EC 3.5.4.19). Catalysed by phosphoribosyl-AMP cyclohydrolase / phosphoribosyl-ATP pyrophosphohydrolase: C1192_01765.
(4) 5-(5-Phospho-D-ribosylaminoformimino)-1-(5-phosphoribosyl)-imidazole-4-carboxamide <=> N-(5'-Phospho-D-1'-ribulosylformimino)-5-amino-1-(5''-phospho-D-ribosyl)-4-imidazolecarboxamide (R04640, EC 5.3.1.16). Catalysed by phosphoribosylformimino-5-aminoimidazole carboxamide ribotide isomerase: hisA (C1192_01775).
(5) N-(5'-Phospho-D-1'-ribulosylformimino)-5-amino-1-(5''-phospho-D-ribosyl)-4-imidazolecarboxamide => D-erythro-1-(Imidazol-4-yl)glycerol 3-phosphate. N-(5'-Phospho-D-1'-ribulosylformimino)-5-amino-1-(5''-phospho-D-ribosyl)-4-imidazolecarboxamide + L-Glutamine <=> D-erythro-1-(Imidazol-4-yl)glycerol 3-phosphate + 1-(5'-Phosphoribosyl)-5-amino-4-imidazolecarboxamide + L-Glutamate (R04558, EC 4.3.2.10). Catalysed by imidazole glycerol-phosphate synthase subunit HisF: hisF (C1192_01770); imidazole glycerol-phosphate synthase subunit HisH: hisH (C1192_01780).
(6) D-erythro-1-(Imidazol-4-yl)glycerol 3-phosphate => 3-(Imidazol-4-yl)-2-oxopropyl phosphate. D-erythro-1-(Imidazol-4-yl)glycerol 3-phosphate <=> 3-(Imidazol-4-yl)-2-oxopropyl phosphate + H2O (R03457, EC 4.2.1.19). Catalysed by imidazoleglycerol-phosphate dehydratase / histidinol-phosphatase: C1192_01785.
(7) 3-(Imidazol-4-yl)-2-oxopropyl phosphate <=> L-Histidinol phosphate. L-Histidinol phosphate + 2-Oxoglutarate <=> 3-(Imidazol-4-yl)-2-oxopropyl phosphate + L-Glutamate (R03243, EC 2.6.1.9). Catalysed by histidinol-phosphate aminotransferase: C1192_01790.
(8) L-Histidinol phosphate => L-Histidinol. L-Histidinol phosphate + H2O <=> L-Histidinol + Orthophosphate (R03013, EC 3.1.3.15). Catalysed by imidazoleglycerol-phosphate dehydratase / histidinol-phosphatase: C1192_01785.
(9) L-Histidinol => L-Histidinal. L-Histidinol + NAD+ <=> L-Histidinal + NADH + H+ (R03012, EC 1.1.1.23). Catalysed by histidinol dehydrogenase: hisD (C1192_01795).
(10) L-Histidinal => L-Histidine. L-Histidinal + H2O + NAD+ <=> L-Histidine + NADH + H+ (R01163, EC 1.1.1.23). Catalysed by histidinol dehydrogenase: hisD.

[Histidine degradation, histidine => N-formiminoglutamate => glutamate (module M00045, complete in this genome)]
(1) L-Histidine => Urocanate. L-Histidine <=> Urocanate + Ammonia (R01168, EC 4.3.1.3). Catalysed by histidine ammonia-lyase: C1192_08720.
(2) Urocanate => 4-Imidazolone-5-propanoate. 4-Imidazolone-5-propanoate <=> Urocanate + H2O (R02914, EC 4.2.1.49). Catalysed by urocanate hydratase: C1192_09030.
(3) 4-Imidazolone-5-propanoate => N-Formimino-L-glutamate. 4-Imidazolone-5-propanoate + H2O <=> N-Formimino-L-glutamate (R02288, EC 3.5.2.7). Catalysed by imidazolonepropionase: C1192_09015.
(4) N-Formimino-L-glutamate => N-Formyl-L-glutamate. Reaction R02286. No gene is listed for this step.
(5) N-Formyl-L-glutamate => L-Glutamate. Reaction R00525. No gene is listed for this step.
- Alternative to steps 4-5: N-Formimino-L-glutamate => L-Glutamate. N-Formimino-L-glutamate + H2O <=> L-Glutamate + Formamide (R02285, EC 3.5.3.8). Catalysed by formiminoglutamase: hutG (C1192_09010).

[Modules complete in this genome]
- Histidine biosynthesis, PRPP => histidine (M00026)
- Histidine degradation, histidine => N-formiminoglutamate => glutamate (M00045)
